Carbohydrate-active enzymes of one genome, by CAZy family (locus or protein name [GenBank protein]).
Glycoside Hydrolases (GH) in 53 proteins; GlycosylTransferases (GT) in 68 proteins; Polysaccharide Lyases (PL) in 1 proteins; Carbohydrate Esterases (CE) in 8 proteins; Carbohydrate-Binding Modules (CBM) in 4 proteins

GH1 (1): I1A62_11770 [QYB05073.1]
GH2 (1): I1A62_39070 [QYB03103.1]
GH3 (2): I1A62_23105 (fragment) [QYB08237.1]; I1A62_36150 [QYB02578.1]
GH13 (7): I1A62_30680 [QYB01589.1]; I1A62_32330 (TreS) [QYB01890.1]; I1A62_40525 (TreS) [QYB03376.1]; I1A62_19480 [QYB06484.1]; I1A62_11900 (TreY) [QYB05097.1]; I1A62_13875 [QYB05463.1]; I1A62_13510 [QYB05397.1]
GH15 (4): I1A62_33800 [QYB02161.1]; I1A62_31775 (OtsB) [QYB01788.1]; I1A62_12970 [QYB07801.1]; I1A62_19485 [QYB06485.1]
GH16 (2): I1A62_39120 [QYB03113.1]; I1A62_39130 [QYB03115.1]
GH25 (1): I1A62_25990 [QYB07670.1]
GH33 (1): I1A62_32885 [QYB01996.1]
GH36 (1): I1A62_37700 [QYB02855.1]
GH42 (1): I1A62_37680 [QYB02851.1]
GH43 (2): I1A62_07640 [QYB07730.1]; I1A62_37345 [QYB02793.1]
GH57 (1): I1A62_42585 [QYB03749.1]
GH63 (1): I1A62_26020 [QYB07676.1]
GH65 (2): I1A62_37220 [QYB02772.1]; I1A62_09380 (OtsB) [QYB07760.1]
GH76 (1): I1A62_37905 [QYB02891.1]
GH77 (1): I1A62_34390 (MalQ) [QYB02264.1]
GH178 (1): I1A62_33210 [QYB02057.1]
GH183 (5): I1A62_36195 [QYB02587.1]; I1A62_11620 [QYB05043.1]; I1A62_19210 [QYB06436.1]; I1A62_14580 [QYB05589.1]; I1A62_27070 [QYB07981.1]
GH184 (1): I1A62_00445 [QYA99634.1]
GHnc (13): I1A62_38635 [QYB03027.1]; I1A62_39550 [QYB03192.1]; I1A62_42265 [QYB03693.1]; I1A62_07775 [QYB04387.1]; I1A62_19475 [QYB06483.1]; I1A62_40245 [QYB03322.1]; I1A62_39920 [QYB03262.1]; I1A62_37195 [QYB02768.1]; I1A62_21495 [QYB06865.1]; I1A62_39160 [QYB03121.1]; I1A62_20530 [QYB06680.1]; I1A62_40240 [QYB03321.1]; I1A62_42270 [QYB03694.1]
GT1 (3): I1A62_34400 [QYB02266.1]; I1A62_43780 [QYB03952.1]; I1A62_37235 [QYB02773.1]
GT2 (19): I1A62_29335 [QYB01350.1]; I1A62_29560 [QYB01389.1]; I1A62_30620 [QYB01577.1]; I1A62_29535 [QYB01384.1]; I1A62_29540 [QYB01385.1]; I1A62_33890 [QYB02177.1]; I1A62_39085 [QYB03106.1]; I1A62_10770 [QYB04887.1]; I1A62_37390 [QYB02801.1]; I1A62_38970 [QYB03086.1]; I1A62_40705 (MftF) [QYB03409.1]; I1A62_12135 [QYB05140.1]; I1A62_37260 [QYB02777.1]; I1A62_39095 [QYB03108.1]; I1A62_37205 [QYB08105.1]; I1A62_39090 [QYB03107.1]; I1A62_41860 [QYB03622.1]; I1A62_21905 [QYB06941.1]; I1A62_07475 [QYB04338.1]
GT4 (17): I1A62_01995 [QYA99938.1]; I1A62_29325 [QYB01348.1]; I1A62_33200 [QYB02055.1]; I1A62_37270 [QYB02779.1]; I1A62_42580 [QYB03748.1]; I1A62_38950 [QYB03084.1]; I1A62_37255 [QYB08108.1]; I1A62_40200 (GlgA) [QYB03314.1]; I1A62_38940 [QYB03083.1]; I1A62_36105 [QYB08093.1]; I1A62_37405 [QYB02804.1]; I1A62_12225 [QYB05156.1]; I1A62_17105 (MshA) [QYB06054.1]; I1A62_16715 [QYB05981.1]; I1A62_17555 [QYB06138.1]; I1A62_44375 [QYB04051.1]; I1A62_37400 [QYB02803.1]
GT4+GT4 (1): I1A62_38945 [QYB08127.1]
GT20 (2): I1A62_33580 [QYB02125.1]; I1A62_07270 [QYB04300.1]
GT26 (1): I1A62_37420 [QYB08110.1]
GT28 (1): I1A62_12055 (MurG) [QYB05124.1]
GT35 (1): I1A62_13870 (GlgP) [QYB05462.1]
GT39 (1): I1A62_38585 [QYB08123.1]
GT51 (4): I1A62_30870 [QYB08026.1]; I1A62_25630 [QYB07606.1]; I1A62_25590 [QYB07954.1]; I1A62_44570 [QYB04088.1]
GT53 (3): I1A62_29405 [QYB01362.1]; I1A62_29410 [QYB01363.1]; I1A62_15595 [QYB07826.1]
GT81 (1): I1A62_40175 [QYB08141.1]
GT83 (1): I1A62_29545 [QYB01386.1]
GT85 (1): I1A62_29430 [QYB01366.1]
GT87 (4): I1A62_33155 [QYB02046.1]; I1A62_12185 [QYB05149.1]; I1A62_23720 [QYB07271.1]; I1A62_39945 [QYB03267.1]
GT89 (1): I1A62_29350 [QYB08006.1]
GT119 (3): I1A62_12060 (FtsW) [QYB05125.1]; I1A62_27380 [QYB00999.1]; I1A62_08175 [QYB04461.1]
GTnc (4): I1A62_01985 [QYA99936.1]; I1A62_02950 [QYB00077.1]; I1A62_02955 [QYB00078.1]; I1A62_07410 [QYB04325.1]
PL12 (1): I1A62_38960 [QYB08128.1]
CE1 (4): I1A62_29360 [QYB01354.1]; I1A62_29355 [QYB01353.1]; I1A62_29365 [QYB01355.1]; I1A62_35015 [QYB02382.1]
CE4 (1): I1A62_31905 (PuuE) [QYB01814.1]
CE9 (1): I1A62_14360 [QYB05551.1]
CE14 (2): I1A62_39565 (McA) [QYB03195.1]; I1A62_39975 (MshB) [QYB03272.1]
CBM48+GH13 (4): I1A62_42535 (GlgX) [QYB03739.1]; I1A62_11925 (TreZ) [QYB05102.1]; I1A62_11895 (GlgX) [QYB05096.1]; I1A62_13880 (GlgB) [QYB05464.1]

Together, these records describe Rhodococcus sp. USK10.